MapMan bin: Cellular respiration > tricarboxylic acid cycle
Species: Actinidia chinensis
Database: MapMan bin assignment (PLAZA 5.0)
Identifier: 2.3
Parent bin: Cellular respiration
Child terms with annotated genes: Cellular respiration > tricarboxylic acid cycle > citrate synthase (3); Cellular respiration > tricarboxylic acid cycle > aconitase (4); Cellular respiration > tricarboxylic acid cycle > isocitrate dehydrogenase heterodimer (5); Cellular respiration > tricarboxylic acid cycle > 2-oxoglutarate dehydrogenase complex (7); Cellular respiration > tricarboxylic acid cycle > succinyl-CoA ligase heterodimer (5); Cellular respiration > tricarboxylic acid cycle > succinate dehydrogenase complex (11); Cellular respiration > tricarboxylic acid cycle > fumarase (1); Cellular respiration > tricarboxylic acid cycle > mitochondrial NAD-dependent malate dehydrogenase (3); Cellular respiration > tricarboxylic acid cycle > mitochondrial NAD-dependent malic enzyme (4)

Cellular respiration > tricarboxylic acid cycle > citrate synthase (3):
Actinidia05845, Actinidia15851, Actinidia21583

Cellular respiration > tricarboxylic acid cycle > aconitase (4):
- Actinidia05092
- Actinidia09715
- Actinidia30522
- Actinidia35346

Cellular respiration > tricarboxylic acid cycle > isocitrate dehydrogenase heterodimer (5):
- Actinidia17386
- Actinidia22911
- Actinidia20563
- Actinidia32014
- Actinidia13077

Cellular respiration > tricarboxylic acid cycle > 2-oxoglutarate dehydrogenase complex (7):
Actinidia02514, Actinidia05081, Actinidia08339, Actinidia10741, Actinidia11862, Actinidia13866, Actinidia29210

Cellular respiration > tricarboxylic acid cycle > succinyl-CoA ligase heterodimer (5):
Actinidia09529, Actinidia13716, Actinidia25803, Actinidia30141, Actinidia38418

Cellular respiration > tricarboxylic acid cycle > succinate dehydrogenase complex (11):
- Actinidia23262
- Actinidia35640
- Actinidia33046
- Actinidia05951
- Actinidia06159
- Actinidia06160
- Actinidia35639
- Actinidia19084
- Actinidia36151
- Actinidia25510
- Actinidia06153

Cellular respiration > tricarboxylic acid cycle > fumarase (1):
- Actinidia21429

Cellular respiration > tricarboxylic acid cycle > mitochondrial NAD-dependent malate dehydrogenase (3):
- Actinidia12555
- Actinidia18791
- Actinidia35221

Cellular respiration > tricarboxylic acid cycle > mitochondrial NAD-dependent malic enzyme (4):
- Actinidia09995
- Actinidia05792
- Actinidia38308
- Actinidia30957
